AGORA2 Phascolarctobacterium faecium DSM 14760: Glycerophospholipid metabolism
Organism: Phascolarctobacterium faecium DSM 14760
90 reactions and 10 genes.
Reactions are grouped by the subsystem they have in other AGORA2 strains.

1. 14-methyl-hexa-decanoyl-ACP[acyl-carrier-protein] transferase (AIHPDCOATA), EC 2.3.1.180
   14-methyl-hexa-decanoyl-ACP + CoA <=> acyl carrier protein + fa12coa,Anteiso-C17:0 CoA Anteisoheptadecanoyl-CoA  (cytoplasm)
   Genes: C8D73_RS02400
   MetaNetX MNXR53361

2. 2-methylbutanoyl-CoA[acyl-carrier-protein] transferase (2MBCOATA), EC 2.3.1.180
   2-methylbutanoyl-CoA(4-) + acyl carrier protein <=> 2-methylbutanoyl-ACP,2-methylbutyryl-ACP + CoA  (cytoplasm)
   Genes: C8D73_RS02400
   MetaNetX MNXR53357

3. 12-methyl-tetra-decanoyl-ACP[acyl-carrier-protein] transferase (AIPDCOATA), EC 2.3.1.180
   12-methyl-tetra-decanoyl-ACP + CoA <=> acyl carrier protein + fa4coa,Anteiso-C15:0 CoA Anteisopentadecanoyl-CoA  (cytoplasm)
   Genes: C8D73_RS02400
   MetaNetX MNXR53360

4. 2-methylpropionyl-CoA[acyl-carrier-protein] transferase (IBCOATA), EC 2.3.1.180
   acyl carrier protein + isobutyryl-CoA(4-) <=> 2-methylpropionyl-ACP,isobutyryl-ACP + CoA  (cytoplasm)
   Genes: C8D73_RS02400
   MetaNetX MNXR53359

5. 14-methyl-pentadecanoyl-ACP[acyl-carrier-protein] transferase (IHDCOATA), EC 2.3.1.180
   14-methyl-pentadecanoyl-ACP + CoA <=> acyl carrier protein + fa6coa,Iso-C16:0 CoA Isohexadecanoyl-CoA  (cytoplasm)
   Genes: C8D73_RS02400
   MetaNetX MNXR53365

6. 15-methyl-hexa-decanoyl-ACP[acyl-carrier-protein] transferase (IHPDCOATA), EC 2.3.1.180
   15-methyl-hexa-decanoyl-ACP + CoA <=> acyl carrier protein + fa11coa, Iso-C17:0 CoA Isoheptadecanoyl-CoA  (cytoplasm)
   Genes: C8D73_RS02400
   MetaNetX MNXR53363

7. 13-methyl-tetra-decanoyl-ACP[acyl-carrier-protein] transferase (IPDCOATA), EC 2.3.1.180
   13-methyl-tetra-decanoyl-ACP + CoA <=> acyl carrier protein + fa3coa,Iso-C15:0 CoA Isopentadecanoyl-CoA  (cytoplasm)
   Genes: C8D73_RS02400
   MetaNetX MNXR53362

8. 12-methyl-tridecanoyl-ACP[acyl-carrier-protein] transferase (ITDCOATA), EC 2.3.1.180
   12-methyl-tridecanoyl-ACP + CoA <=> acyl carrier protein + fa1coa,Iso-C14:0 CoA Isotetradecanoyl-CoA  (cytoplasm)
   Genes: C8D73_RS02400
   MetaNetX MNXR53364

9. 3-methylbutanoyl-CoA[acyl-carrier-protein] transferase (IVCOATA), EC 2.3.1.180
   acyl carrier protein + Isovaleryl-CoA <=> 3-methylbutanoyl-ACP,isovaleryl-ACP + CoA  (cytoplasm)
   Genes: C8D73_RS02400
   MetaNetX MNXR53358

10. hexadecanoyl-ACP[acyl-carrier-protein] transferase (PMTCOATA), EC 2.3.1.180
   CoA + Palmitoyl-ACP (n-C16:0ACP) <=> acyl carrier protein + Palmitoyl-CoA (n-C16:0CoA)  (cytoplasm)
   Genes: C8D73_RS02400
   MetaNetX MNXR78083

11. stearyl-ACP[acyl-carrier-protein] transferase (STCOATA), EC 2.3.1.180
   CoA + Octadecanoyl-ACP (n-C18:0ACP) <=> acyl carrier protein + Stearoyl-CoA (n-C18:0CoA)  (cytoplasm)
   Genes: C8D73_RS02400
   MetaNetX MNXR53368

12. tetradecanoyl-ACP[acyl-carrier-protein] transferase (TDCOATA), EC 2.3.1.180
   CoA + Myristoyl-ACP (n-C14:0ACP) <=> acyl carrier protein + Tetradecanoyl-CoA (n-C14:0CoA)  (cytoplasm)
   Genes: C8D73_RS02400
   MetaNetX MNXR53366

13. myristoyl-1-acylglycerol-3-phosphate O-acyltransferase (ACOAAGPAT140), EC 2.3.1.51
   1-tetradecanoyl-sn-glycerol 3-phosphate + Tetradecanoyl-CoA (n-C14:0CoA) => CoA + 1,2-ditetradecanoyl-sn-glycerol 3-phosphate  (cytoplasm)
   Genes: C8D73_RS00565
   MetaNetX MNXR94333

14. CDP-diacylglycerol synthetase (n-C14:0) (DASYN140), EC 2.7.7.41
   CTP + H+ + 1,2-ditetradecanoyl-sn-glycerol 3-phosphate => CDP-1,2-ditetradecanoylglycerol + Diphosphate  (cytoplasm)
   Genes: C8D73_RS00975
   MetaNetX MNXR82152

15. Phosphatidylserine syntase (n-C14:0) (PSSA140), EC 2.7.8.8
   CDP-1,2-ditetradecanoylglycerol + L-serine => CMP + H+ + phosphatidylserine (ditetradecanoyl, n-C14:0)  (cytoplasm)
   Genes: C8D73_RS00480
   MetaNetX MNXR69813

16. Phosphatidylserine decarboxylase (n-C14:0) (PSD140), EC 4.1.1.65
   H+ + phosphatidylserine (ditetradecanoyl, n-C14:0) => CO2 + phosphatidylethanolamine (ditetradecanoyl, n-C14:0)  (cytoplasm)
   Genes: C8D73_RS00485
   MetaNetX MNXR69802

17. stearoyl-1-acylglycerol-3-phosphate O-acyltransferase (ACOAAGPAT180), EC 2.3.1.51
   1-octadecanoyl-sn-glycerol 3-phosphate + Stearoyl-CoA (n-C18:0CoA) => CoA + 1,2-dioctadecanoyl-sn-glycerol 3-phosphate  (cytoplasm)
   Genes: C8D73_RS00565
   MetaNetX MNXR94334

18. cardiolipin hydrolase periplasm n C18 0 (CLPNH180)
   H+ + 1,2-dioctadecanoyl-sn-glycerol 3-phosphate + Phosphatidylglycerol (dioctadecanoyl, n-C18:0) => cardiolipin (tetraoctadecanoyl, n-C18:0) + H2O  (cytoplasm)
   MetaNetX MNXR82010

19. stearoyl-cardiolipin synthase (CLPNS180), EC 2.7.8.-
   2 Phosphatidylglycerol (dioctadecanoyl, n-C18:0) <=> cardiolipin (tetraoctadecanoyl, n-C18:0) + Glycerol  (cytoplasm)
   MetaNetX MNXR80555

20. anteisoheptadecanoyl-cardiolipin synthase (CLPNSAI17), EC 2.7.8.-
   2 Phosphatidylglycerol (14-methyl-hexadecanoyl, anteiso-C17) <=> cardiolipin (14-methyl-hexadecanoyl, anteiso-C17) + Glycerol  (cytoplasm)
   MetaNetX MNXR80557

21. isoheptadecanoyl-cardiolipin synthase (CLPNSI17), EC 2.7.8.-
   2 Phosphatidylglycerol (15-methyl-hexadecanoyl, iso-C17) <=> cardiolipin (15-methyl-hexadecanoyl, iso-C17) + Glycerol  (cytoplasm)
   MetaNetX MNXR80556

22. CDP-diacylglycerol synthetase (n-C18:0) (DASYN180), EC 2.7.7.41
   CTP + H+ + 1,2-dioctadecanoyl-sn-glycerol 3-phosphate => CDP-1,2-dioctadecanoylglycerol + Diphosphate  (cytoplasm)
   Genes: C8D73_RS00975
   MetaNetX MNXR82154

23. Phosphatidylserine syntase (n-C18:0) (PSSA180), EC 2.7.8.8
   CDP-1,2-dioctadecanoylglycerol + L-serine => CMP + H+ + phosphatidylserine (dioctadecanoyl, n-C18:0)  (cytoplasm)
   Genes: C8D73_RS00480
   MetaNetX MNXR69817

24. Phosphatidylserine decarboxylase (n-C18:0) (PSD180), EC 4.1.1.65
   H+ + phosphatidylserine (dioctadecanoyl, n-C18:0) => CO2 + phosphatidylethanolamine (dioctadecanoyl, n-C18:0)  (cytoplasm)
   Genes: C8D73_RS00485
   MetaNetX MNXR69806

25. palmitoyl-1-acylglycerol-3-phosphate O-acyltransferase (ACOAAGPAT160), EC 2.3.1.51
   1-hexadecanoyl-sn-glycerol 3-phosphate + Palmitoyl-CoA (n-C16:0CoA) => CoA + 1,2-dihexadecanoyl-sn-glycerol 3-phosphate  (cytoplasm)
   Genes: C8D73_RS00565
   MetaNetX MNXR94332

26. CDP-diacylglycerol synthetase (n-C16:0) (DASYN160), EC 2.7.7.41
   CTP + H+ + 1,2-dihexadecanoyl-sn-glycerol 3-phosphate => CDP-1,2-dihexadecanoylglycerol + Diphosphate  (cytoplasm)
   Genes: C8D73_RS00975
   MetaNetX MNXR82153

27. Phosphatidylserine syntase (n-C16:0) (PSSA160), EC 2.7.8.8
   CDP-1,2-dihexadecanoylglycerol + L-serine => CMP + H+ + phosphatidylserine (dihexadecanoyl, n-C16:0)  (cytoplasm)
   Genes: C8D73_RS00480
   MetaNetX MNXR69815

28. Phosphatidylserine decarboxylase (n-C16:0) (PSD160), EC 4.1.1.65
   H+ + phosphatidylserine (dihexadecanoyl, n-C16:0) => CO2 + phosphatidylethanolamine (dihexadecanoyl, n-C16:0)  (cytoplasm)
   Genes: C8D73_RS00485
   MetaNetX MNXR69804

29. isotetradecanoyl-1-acylglycerol-3-phosphate O-acyltransferase (ACOAAGPATI14), EC 2.3.1.51
   1-isotetradecanoyl-sn-glycerol 3-phosphate (12-methyl-tridecanoyl, iso-C14) + fa1coa,Iso-C14:0 CoA Isotetradecanoyl-CoA => CoA + H+ + 1,2-diisotetradecanoyl-sn-glycerol 3-phosphate (12-methyl-tridecanoyl, iso-C14)  (cytoplasm)
   Genes: C8D73_RS00565
   MetaNetX MNXR28673

30. isotetradecanoyl-phosphatidate cytidylyltransferase (DASYNI14), EC 2.7.7.41
   CTP + H+ + 1,2-diisotetradecanoyl-sn-glycerol 3-phosphate (12-methyl-tridecanoyl, iso-C14) => CDP-1,2-diisotetradecanoylglycerol (12-methyl-tridecanoyl, iso-C14) + Diphosphate  (cytoplasm)
   Genes: C8D73_RS00975
   MetaNetX MNXR80503

31. isotetradecanoyl-CDPdiacylglycerol-serine O-phosphatidyltransferase (PSSAI14), EC 2.7.8.8
   CDP-1,2-diisotetradecanoylglycerol (12-methyl-tridecanoyl, iso-C14) + L-serine => CMP + H+ + Phosphatidylserine (12-methyl-tridecanoyl, iso-C14)  (cytoplasm)
   Genes: C8D73_RS00480
   MetaNetX MNXR28685

32. isotetradecanoyl-phosphatidylserine decarboxylase (PSDI14), EC 4.1.1.65
   H+ + Phosphatidylserine (12-methyl-tridecanoyl, iso-C14) => CO2 + Phosphatidylethanolamine (12-methyl-tridecanoyl, iso-C14)  (cytoplasm)
   Genes: C8D73_RS00485
   MetaNetX MNXR28691

33. isotetradecanoyl-glycerol-3-phosphate O-acyltransferase (G3PATI14), EC 2.3.1.15
   Glycerol 3-phosphate + H+ + fa1coa,Iso-C14:0 CoA Isotetradecanoyl-CoA => 1-isotetradecanoyl-sn-glycerol 3-phosphate (12-methyl-tridecanoyl, iso-C14) + CoA  (cytoplasm)
   Genes: C8D73_RS00535 and C8D73_RS02410
   MetaNetX MNXR28664

34. isopentadecanoyl-1-acylglycerol-3-phosphate O-acyltransferase (ACOAAGPATI15), EC 2.3.1.51
   1-isopentadecanoyl-sn-glycerol 3-phosphate (13-methyl-tetradecanoyl, iso-C15) + fa3coa,Iso-C15:0 CoA Isopentadecanoyl-CoA => CoA + H+ + 1,2-diisopentadecanoyl-sn-glycerol 3-phosphate (13-methyl-tetradecanoyl, iso-C15)  (cytoplasm)
   Genes: C8D73_RS00565
   MetaNetX MNXR28674

35. isopentadecanoyl-phosphatidate cytidylyltransferase (DASYNI15), EC 2.7.7.41
   CTP + H+ + 1,2-diisopentadecanoyl-sn-glycerol 3-phosphate (13-methyl-tetradecanoyl, iso-C15) => CDP-1,2-diisopentadecanoylglycerol (13-methyl-tetradecanoyl, iso-C15) + Diphosphate  (cytoplasm)
   Genes: C8D73_RS00975
   MetaNetX MNXR80504

36. isopentadecanoyl-CDPdiacylglycerol-serine O-phosphatidyltransferase (PSSAI15), EC 2.7.8.8
   CDP-1,2-diisopentadecanoylglycerol (13-methyl-tetradecanoyl, iso-C15) + L-serine => CMP + H+ + Phosphatidylserine (13-methyl-tetradecanoyl, iso-C15)  (cytoplasm)
   Genes: C8D73_RS00480
   MetaNetX MNXR28686

37. isopentadecanoyl-phosphatidylserine decarboxylase (PSDI15), EC 4.1.1.65
   H+ + Phosphatidylserine (13-methyl-tetradecanoyl, iso-C15) => CO2 + Phosphatidylethanolamine (13-methyl-tetradecanoyl, iso-C15)  (cytoplasm)
   Genes: C8D73_RS00485
   MetaNetX MNXR28692

38. isopentadecanoyl-glycerol-3-phosphate O-acyltransferase (G3PATI15), EC 2.3.1.15
   Glycerol 3-phosphate + H+ + fa3coa,Iso-C15:0 CoA Isopentadecanoyl-CoA => 1-isopentadecanoyl-sn-glycerol 3-phosphate (13-methyl-tetradecanoyl, iso-C15) + CoA  (cytoplasm)
   Genes: C8D73_RS02410 and C8D73_RS00535
   MetaNetX MNXR28665

39. isoheptadecanoyl-1-acylglycerol-3-phosphate O-acyltransferase (ACOAAGPATI17), EC 2.3.1.51
   1-isoheptadecanoyl-sn-glycerol 3-phosphate (15-methyl-hexadecanoyl, iso-C17) + fa11coa, Iso-C17:0 CoA Isoheptadecanoyl-CoA => CoA + 1,2-diisoheptadecanoyl-sn-glycerol 3-phosphate (15-methyl-hexadecanoyl, iso-C17)  (cytoplasm)
   Genes: C8D73_RS00565
   MetaNetX MNXR28672

40. isoheptadecanoyl-phosphatidate cytidylyltransferase (DASYNI17), EC 2.7.7.41
   CTP + H+ + 1,2-diisoheptadecanoyl-sn-glycerol 3-phosphate (15-methyl-hexadecanoyl, iso-C17) => CDP-1,2-diisoheptadecanoylglycerol (15-methyl-hexadecanoyl, iso-C17) + Diphosphate  (cytoplasm)
   Genes: C8D73_RS00975
   MetaNetX MNXR80501

41. isoheptadecanoyl-CDPdiacylglycerolsn-glycerol-3-phosphate 3-phosphatidyltransferase (PGSAI17), EC 2.7.8.5
   CDP-1,2-diisoheptadecanoylglycerol (15-methyl-hexadecanoyl, iso-C17) + Glycerol 3-phosphate => CMP + H+ + Phosphatidylglycerophosphate (15-methyl-hexadecanoyl, iso-C17)  (cytoplasm)
   MetaNetX MNXR28716

42. isoheptadecanoyl-Phosphatidylglycerophosphate phosphohydrolase (PGPPI17), EC 3.1.3.27
   H2O + Phosphatidylglycerophosphate (15-methyl-hexadecanoyl, iso-C17) => Phosphatidylglycerol (15-methyl-hexadecanoyl, iso-C17) + phosphate  (cytoplasm)
   MetaNetX MNXR28722

43. isoheptadecanoyl-CDPdiacylglycerol-serine O-phosphatidyltransferase (PSSAI17), EC 2.7.8.8
   CDP-1,2-diisoheptadecanoylglycerol (15-methyl-hexadecanoyl, iso-C17) + L-serine => CMP + H+ + Phosphatidylserine (15-methyl-hexadecanoyl, iso-C17)  (cytoplasm)
   Genes: C8D73_RS00480
   MetaNetX MNXR28683

44. isoheptadecanoyl-phosphatidylserine decarboxylase (PSDI17), EC 4.1.1.65
   H+ + Phosphatidylserine (15-methyl-hexadecanoyl, iso-C17) => CO2 + Phosphatidylethanolamine (15-methyl-hexadecanoyl, iso-C17)  (cytoplasm)
   Genes: C8D73_RS00485
   MetaNetX MNXR28689

45. isoheptadecanoyl-glycerol-3-phosphate O-acyltransferase (G3PATI17), EC 2.3.1.15
   Glycerol 3-phosphate + fa11coa, Iso-C17:0 CoA Isoheptadecanoyl-CoA => 1-isoheptadecanoyl-sn-glycerol 3-phosphate (15-methyl-hexadecanoyl, iso-C17) + CoA  (cytoplasm)
   Genes: C8D73_RS00535 and C8D73_RS02410
   MetaNetX MNXR28662

46. isohexadecanoyl-1-acylglycerol-3-phosphate O-acyltransferase (ACOAAGPATI16), EC 2.3.1.51
   1-isohexadecanoyl-sn-glycerol 3-phosphate (14-methyl-pentadecanoyl, iso-C16) + fa6coa,Iso-C16:0 CoA Isohexadecanoyl-CoA => CoA + H+ + 1,2-diisohexadecanoyl-sn-glycerol 3-phosphate (14-methyl-pentadecanoyl, iso-C16)  (cytoplasm)
   Genes: C8D73_RS00565
   MetaNetX MNXR28676

47. isohexadecanoyl-phosphatidate cytidylyltransferase (DASYNI16), EC 2.7.7.41
   CTP + H+ + 1,2-diisohexadecanoyl-sn-glycerol 3-phosphate (14-methyl-pentadecanoyl, iso-C16) => CDP-1,2-diisohexadecanoylglycerol (14-methyl-pentadecanoyl, iso-C16) + Diphosphate  (cytoplasm)
   Genes: C8D73_RS00975
   MetaNetX MNXR80506

48. isohexadecanoyl-CDPdiacylglycerol-serine O-phosphatidyltransferase (PSSAI16), EC 2.7.8.8
   CDP-1,2-diisohexadecanoylglycerol (14-methyl-pentadecanoyl, iso-C16) + L-serine => CMP + H+ + Phosphatidylserine (14-methyl-pentadecanoyl, iso-C16)  (cytoplasm)
   Genes: C8D73_RS00480
   MetaNetX MNXR28688

49. isohexadecanoyl-phosphatidylserine decarboxylase (PSDI16), EC 4.1.1.65
   H+ + Phosphatidylserine (14-methyl-pentadecanoyl, iso-C16) => CO2 + Phosphatidylethanolamine (14-methyl-pentadecanoyl, iso-C16)  (cytoplasm)
   Genes: C8D73_RS00485
   MetaNetX MNXR28694

50. isohexadecanoyl-glycerol-3-phosphate O-acyltransferase (G3PATI16), EC 2.3.1.15
   Glycerol 3-phosphate + H+ + fa6coa,Iso-C16:0 CoA Isohexadecanoyl-CoA => 1-isohexadecanoyl-sn-glycerol 3-phosphate (14-methyl-pentadecanoyl, iso-C16) + CoA  (cytoplasm)
   Genes: C8D73_RS00535 and C8D73_RS02410
   MetaNetX MNXR28667

51. anteisopentadecanoyl-1-acylglycerol-3-phosphate O-acyltransferase (ACOAAGPATAI15), EC 2.3.1.51
   1-anteisopentadecanoyl-sn-glycerol 3-phosphate (12-methyl-tetradecanoyl, anteiso-C15) + fa4coa,Anteiso-C15:0 CoA Anteisopentadecanoyl-CoA => CoA + H+ + 1,2-dianteisopentadecanoyl-sn-glycerol 3-phosphate (12-methyl-tetradecanoyl, anteiso-C15)  (cytoplasm)
   Genes: C8D73_RS00565
   MetaNetX MNXR28675

52. anteisopentadecanoyl-phosphatidate cytidylyltransferase (DASYNAI15), EC 2.7.7.41
   CTP + H+ + 1,2-dianteisopentadecanoyl-sn-glycerol 3-phosphate (12-methyl-tetradecanoyl, anteiso-C15) => CDP-1,2-dianteisopentadecanoylglycerol (12-methyl-tetradecanoyl, anteiso-C15) + Diphosphate  (cytoplasm)
   Genes: C8D73_RS00975
   MetaNetX MNXR80505

53. anteisopentadecanoyl-CDPdiacylglycerol-serine O-phosphatidyltransferase (PSSAAI15), EC 2.7.8.8
   CDP-1,2-dianteisopentadecanoylglycerol (12-methyl-tetradecanoyl, anteiso-C15) + L-serine => CMP + H+ + Phosphatidylserine (12-methyl-tetradecanoyl, anteiso-C15)  (cytoplasm)
   Genes: C8D73_RS00480
   MetaNetX MNXR28687

54. anteisopentadecanoyl-phosphatidylserine decarboxylase (PSDAI15), EC 4.1.1.65
   H+ + Phosphatidylserine (12-methyl-tetradecanoyl, anteiso-C15) => CO2 + Phosphatidylethanolamine (12-methyl-tetradecanoyl, anteiso-C15)  (cytoplasm)
   Genes: C8D73_RS00485
   MetaNetX MNXR28693

55. anteisopentadecanoyl-glycerol-3-phosphate O-acyltransferase (G3PATAI15), EC 2.3.1.15
   fa4coa,Anteiso-C15:0 CoA Anteisopentadecanoyl-CoA + Glycerol 3-phosphate + H+ => 1-anteisopentadecanoyl-sn-glycerol 3-phosphate (12-methyl-tetradecanoyl, anteiso-C15) + CoA  (cytoplasm)
   Genes: C8D73_RS02410 and C8D73_RS00535
   MetaNetX MNXR28666

56. anteisoheptadecanoyl-1-acylglycerol-3-phosphate O-acyltransferase (ACOAAGPATAI17), EC 2.3.1.51
   1-anteisoheptadecanoyl-sn-glycerol 3-phosphate (14-methyl-hexadecanoyl, anteiso-C17) + fa12coa,Anteiso-C17:0 CoA Anteisoheptadecanoyl-CoA => CoA + 1,2-dianteisoheptadecanoyl-sn-glycerol 3-phosphate (14-methyl-hexadecanoyl, anteiso-C17)  (cytoplasm)
   Genes: C8D73_RS00565
   MetaNetX MNXR28671

57. anteisoheptadecanoyl-phosphatidate cytidylyltransferase (DASYNAI17), EC 2.7.7.41
   CTP + H+ + 1,2-dianteisoheptadecanoyl-sn-glycerol 3-phosphate (14-methyl-hexadecanoyl, anteiso-C17) => CDP-1,2-dianteisoheptadecanoylglycerol (14-methyl-hexadecanoyl, anteiso-C17) + Diphosphate  (cytoplasm)
   Genes: C8D73_RS00975
   MetaNetX MNXR80502

58. anteisoheptadecanoyl-CDPdiacylglycerolsn-glycerol-3-phosphate 3-phosphatidyltransferase (PGSAAI17), EC 2.7.8.5
   CDP-1,2-dianteisoheptadecanoylglycerol (14-methyl-hexadecanoyl, anteiso-C17) + Glycerol 3-phosphate => CMP + H+ + Phosphatidylglycerophosphate (14-methyl-hexadecanoyl, anteiso-C17)  (cytoplasm)
   MetaNetX MNXR28717

59. anteisoheptadecanoyl-Phosphatidylglycerophosphate phosphohydrolase (PGPPAI17), EC 3.1.3.27
   H2O + Phosphatidylglycerophosphate (14-methyl-hexadecanoyl, anteiso-C17) => Phosphatidylglycerol (14-methyl-hexadecanoyl, anteiso-C17) + phosphate  (cytoplasm)
   MetaNetX MNXR28723

60. anteisoheptadecanoyl-CDPdiacylglycerol-serine O-phosphatidyltransferase (PSSAAI17), EC 2.7.8.8
   CDP-1,2-dianteisoheptadecanoylglycerol (14-methyl-hexadecanoyl, anteiso-C17) + L-serine => CMP + H+ + Phosphatidylserine (14-methyl-hexadecanoyl, anteiso-C17)  (cytoplasm)
   Genes: C8D73_RS00480
   MetaNetX MNXR28684

61. anteisoheptadecanoyl-phosphatidylserine decarboxylase (PSDAI17), EC 4.1.1.65
   H+ + Phosphatidylserine (14-methyl-hexadecanoyl, anteiso-C17) => CO2 + Phosphatidylethanolamine (14-methyl-hexadecanoyl, anteiso-C17)  (cytoplasm)
   Genes: C8D73_RS00485
   MetaNetX MNXR28690

62. anteisoheptadecanoyl-glycerol-3-phosphate O-acyltransferase (G3PATAI17), EC 2.3.1.15
   fa12coa,Anteiso-C17:0 CoA Anteisoheptadecanoyl-CoA + Glycerol 3-phosphate => 1-anteisoheptadecanoyl-sn-glycerol 3-phosphate (14-methyl-hexadecanoyl, anteiso-C17) + CoA  (cytoplasm)
   Genes: C8D73_RS02410 and C8D73_RS00535
   MetaNetX MNXR28663

63. 6-carboxyhexanoate-CoA ligase (CHCOAL), EC 6.2.1.14
   ATP + CoA + Pimelate => AMP + Pimeloyl-CoA + Diphosphate  (cytoplasm)
   Genes: C8D73_RS07905
   MetaNetX MNXR1141

64. dihydroxyacetone kinase (DHAK), EC 2.7.1.29
   ATP + glycerone => ADP + Dihydroxyacetone phosphate + H+  (cytoplasm)
   Genes: C8D73_RS05435 or C8D73_RS05430
   MetaNetX MNXR1537

65. glycerol-3-phosphate acyltransferase (C12:0) (G3PAT120), EC 2.3.1.15
   Dodecanoyl-ACP (n-C12:0ACP) + Glycerol 3-phosphate => 1-acyl-sn-glycerol 3-phosphate(2-) + acyl carrier protein  (cytoplasm)
   Genes: C8D73_RS02410 and C8D73_RS00535
   MetaNetX MNXR55513

66. 1-tetradecanoyl-sn-glycerol 3-phosphate O-acyltransferase (n-C12:0) (AGPAT120), EC 2.3.1.51
   1-acyl-sn-glycerol 3-phosphate(2-) + Dodecanoyl-ACP (n-C12:0ACP) => acyl carrier protein + 1,2-didodecanoyl-sn-glycerol 3-phosphate  (cytoplasm)
   Genes: C8D73_RS00565
   MetaNetX MNXR68311

67. CDP-diacylglycerol synthetase (n-C12:0) (DASYN120), EC 2.7.7.41
   CTP + H+ + 1,2-didodecanoyl-sn-glycerol 3-phosphate => CDP-1,2-didodecanoylglycerol + Diphosphate  (cytoplasm)
   Genes: C8D73_RS00975
   MetaNetX MNXR68647

68. Phosphatidylserine syntase (n-C12:0) (PSSA120), EC 2.7.8.8
   CDP-1,2-didodecanoylglycerol + L-serine => CMP + H+ + phosphatidylserine (didodecanoyl, n-C12:0)  (cytoplasm)
   Genes: C8D73_RS00480
   MetaNetX MNXR69812

69. Phosphatidylserine decarboxylase (n-C12:0) (PSD120), EC 4.1.1.65
   H+ + phosphatidylserine (didodecanoyl, n-C12:0) => CO2 + phosphatidylethanolamine (didodecanoyl, n-C12:0)  (cytoplasm)
   Genes: C8D73_RS00485
   MetaNetX MNXR84034

70. glycerol-3-phosphate acyltransferase (C14:0) (G3PAT140), EC 2.3.1.15
   Glycerol 3-phosphate + Myristoyl-ACP (n-C14:0ACP) => 1-tetradecanoyl-sn-glycerol 3-phosphate + acyl carrier protein  (cytoplasm)
   Genes: C8D73_RS02410 and C8D73_RS00535
   MetaNetX MNXR69065

71. 1-tetradecanoyl-sn-glycerol 3-phosphate O-acyltransferase (n-C14:0) (AGPAT140), EC 2.3.1.51
   1-tetradecanoyl-sn-glycerol 3-phosphate + Myristoyl-ACP (n-C14:0ACP) => acyl carrier protein + 1,2-ditetradecanoyl-sn-glycerol 3-phosphate  (cytoplasm)
   Genes: C8D73_RS00565
   MetaNetX MNXR81582

72. glycerol-3-phosphate acyltransferase (C14:1) (G3PAT141), EC 2.3.1.15
   Glycerol 3-phosphate + cis-tetradec-7-enoyl-[acyl-carrier protein] (n-C14:1) => 1-tetradec-7-enoyl-sn-glycerol 3-phosphate + acyl carrier protein  (cytoplasm)
   Genes: C8D73_RS02410 and C8D73_RS00535
   MetaNetX MNXR69066

73. 1-tetradec-7-enoyl-sn-glycerol 3-phosphate O-acyltransferase (n-C14:1) (AGPAT141), EC 2.3.1.51
   1-tetradec-7-enoyl-sn-glycerol 3-phosphate + cis-tetradec-7-enoyl-[acyl-carrier protein] (n-C14:1) => acyl carrier protein + 1,2-ditetradec-7-enoyl-sn-glycerol 3-phosphate  (cytoplasm)
   Genes: C8D73_RS00565
   MetaNetX MNXR68313

74. CDP-diacylglycerol synthetase (n-C14:1) (DASYN141), EC 2.7.7.41
   CTP + H+ + 1,2-ditetradec-7-enoyl-sn-glycerol 3-phosphate => CDP-1,2-ditetradec-7-enoylglycerol + Diphosphate  (cytoplasm)
   Genes: C8D73_RS00975
   MetaNetX MNXR68649

75. Phosphatidylserine syntase (n-C14:1) (PSSA141), EC 2.7.8.8
   CDP-1,2-ditetradec-7-enoylglycerol + L-serine => CMP + H+ + phosphatidylserine (ditetradec-7-enoyl, n-C14:1)  (cytoplasm)
   Genes: C8D73_RS00480
   MetaNetX MNXR69814

76. Phosphatidylserine decarboxylase (n-C14:1) (PSD141), EC 4.1.1.65
   H+ + phosphatidylserine (ditetradec-7-enoyl, n-C14:1) => CO2 + phosphatidylethanolamine (ditetradec-7-enoyl, n-C14:1)  (cytoplasm)
   Genes: C8D73_RS00485
   MetaNetX MNXR94266

77. glycerol-3-phosphate acyltransferase (C16:0) (G3PAT160), EC 2.3.1.15
   Glycerol 3-phosphate + Palmitoyl-ACP (n-C16:0ACP) => 1-hexadecanoyl-sn-glycerol 3-phosphate + acyl carrier protein  (cytoplasm)
   Genes: C8D73_RS00535 and C8D73_RS02410
   MetaNetX MNXR69067

78. 1-hexadecanoyl-sn-glycerol 3-phosphate O-acyltransferase (n-C16:0) (AGPAT160), EC 2.3.1.51
   1-hexadecanoyl-sn-glycerol 3-phosphate + Palmitoyl-ACP (n-C16:0ACP) => acyl carrier protein + 1,2-dihexadecanoyl-sn-glycerol 3-phosphate  (cytoplasm)
   Genes: C8D73_RS00565
   MetaNetX MNXR81583

79. glycerol-3-phosphate acyltransferase (C16:1) (G3PAT161), EC 2.3.1.15
   Glycerol 3-phosphate + cis-hexadec-9-enoyl-[acyl-carrier protein] (n-C16:1) => 1-hexadec-9-enoyl-sn-glycerol 3-phosphate + acyl carrier protein  (cytoplasm)
   Genes: C8D73_RS00535 and C8D73_RS02410
   MetaNetX MNXR82925

80. 1-hexadec-7-enoyl-sn-glycerol 3-phosphate O-acyltransferase (n-C16:1) (AGPAT161), EC 2.3.1.51
   1-hexadec-9-enoyl-sn-glycerol 3-phosphate + cis-hexadec-9-enoyl-[acyl-carrier protein] (n-C16:1) => acyl carrier protein + 1,2-dihexadec-9-enoyl-sn-glycerol 3-phosphate  (cytoplasm)
   Genes: C8D73_RS00565
   MetaNetX MNXR81585

81. CDP-diacylglycerol synthetase (n-C16:1) (DASYN161), EC 2.7.7.41
   CTP + H+ + 1,2-dihexadec-9-enoyl-sn-glycerol 3-phosphate => CDP-1,2-dihexadec-9-enoylglycerol + Diphosphate  (cytoplasm)
   Genes: C8D73_RS00975
   MetaNetX MNXR68652

82. Phosphatidylserine syntase (n-C16:1) (PSSA161), EC 2.7.8.8
   CDP-1,2-dihexadec-9-enoylglycerol + L-serine => CMP + H+ + phosphatidylserine (dihexadec-9-enoyl, n-C16:1)  (cytoplasm)
   Genes: C8D73_RS00480
   MetaNetX MNXR69816

83. Phosphatidylserine decarboxylase (n-C16:1) (PSD161), EC 4.1.1.65
   H+ + phosphatidylserine (dihexadec-9-enoyl, n-C16:1) => CO2 + phosphatidylethanolamine (dihexadec-9enoyl, n-C16:1)  (cytoplasm)
   Genes: C8D73_RS00485
   MetaNetX MNXR84036

84. glycerol-3-phosphate acyltransferase (C18:0) (G3PAT180), EC 2.3.1.15
   Glycerol 3-phosphate + Octadecanoyl-ACP (n-C18:0ACP) => 1-octadecanoyl-sn-glycerol 3-phosphate + acyl carrier protein  (cytoplasm)
   Genes: C8D73_RS00535 and C8D73_RS02410
   MetaNetX MNXR82926

85. 1-octadecanoyl-sn-glycerol 3-phosphate O-acyltransferase (n-C18:0) (AGPAT180), EC 2.3.1.51
   1-octadecanoyl-sn-glycerol 3-phosphate + Octadecanoyl-ACP (n-C18:0ACP) => acyl carrier protein + 1,2-dioctadecanoyl-sn-glycerol 3-phosphate  (cytoplasm)
   Genes: C8D73_RS00565
   MetaNetX MNXR81586

86. glycerol-3-phosphate acyltransferase (C18:1) (G3PAT181), EC 2.3.1.15
   Glycerol 3-phosphate + cis-octadec-11-enoyl-[acyl-carrier protein] (n-C18:1) => 1-octadec-11-enoyl-sn-glycerol 3-phosphate + acyl carrier protein  (cytoplasm)
   Genes: C8D73_RS00535 and C8D73_RS02410
   MetaNetX MNXR82928

87. 1-octadec-7-enoyl-sn-glycerol 3-phosphate O-acyltransferase (n-C18:1) (AGPAT181), EC 2.3.1.51
   1-octadec-11-enoyl-sn-glycerol 3-phosphate + cis-octadec-11-enoyl-[acyl-carrier protein] (n-C18:1) => acyl carrier protein + 1,2-dioctadec-11-enoyl-sn-glycerol 3-phosphate  (cytoplasm)
   Genes: C8D73_RS00565
   MetaNetX MNXR81588

88. CDP-diacylglycerol synthetase (n-C18:1) (DASYN181), EC 2.7.7.41
   CTP + H+ + 1,2-dioctadec-11-enoyl-sn-glycerol 3-phosphate => CDP-1,2-dioctadec-11-enoylglycerol + Diphosphate  (cytoplasm)
   Genes: C8D73_RS00975
   MetaNetX MNXR68654

89. Phosphatidylserine syntase (n-C18:1) (PSSA181), EC 2.7.8.8
   CDP-1,2-dioctadec-11-enoylglycerol + L-serine => CMP + H+ + phosphatidylserine (dioctadec-11-enoyl, n-C18:1)  (cytoplasm)
   Genes: C8D73_RS00480
   MetaNetX MNXR69818

90. Phosphatidylserine decarboxylase (n-C18:1) (PSD181), EC 4.1.1.65
   H+ + phosphatidylserine (dioctadec-11-enoyl, n-C18:1) => CO2 + phosphatidylethanolamine (dioctadec-11-enoyl, n-C18:1)  (cytoplasm)
   Genes: C8D73_RS00485
   MetaNetX MNXR69807